# Naphthalene degradation - Yersinia massiliensis
KEGG pathway yma00626
Organism: Yersinia massiliensis (Prokaryotes > Bacteria > Enterobacteria > Yersinia)
Derived from the reference map by orthology, which does not show that the pathway is active here.
Class: Metabolism > Xenobiotics biodegradation and metabolism

## Reactions
- 1-Hydroxymethylnaphthalene => 1-Naphthaldehyde. 1-Hydroxymethylnaphthalene + NAD+ <=> 1-Naphthaldehyde + NADH + H+ (R06917, EC 1.1.1.1). Catalysed by S-(hydroxymethyl)glutathione dehydrogenase / alcohol dehydrogenase: DA391_07650; acetaldehyde dehydrogenase / alcohol dehydrogenase: DA391_10745; alcohol dehydrogenase: fucO (DA391_19160).
- (2-Naphthyl)methanol => 2-Naphthaldehyde. (2-Naphthyl)methanol + NAD+ <=> 2-Naphthaldehyde + NADH + H+ (R06927, EC 1.1.1.1). Catalysed by S-(hydroxymethyl)glutathione dehydrogenase / alcohol dehydrogenase: DA391_07650; acetaldehyde dehydrogenase / alcohol dehydrogenase: DA391_10745; alcohol dehydrogenase: fucO.
